Organism: Tripterygium wilfordii
Source: MapMan bin assignment (PLAZA 5.0)

Genes assigned to this bin (4):
TWI09G0870 TWI23G0889 TWI39G0133 TWI39G0916

MapMan bin: Redox homeostasis > thiol-based redox regulation > methionine sulfoxide reductase activities > methionine S-enantiomer sulfoxide reductase (MsrA)
Identifier: 10.4.4.1
Parent bin: Redox homeostasis > thiol-based redox regulation > methionine sulfoxide reductase activities
